Organism: Rattus norvegicus (translated from human by orthology)

Regulation collected from pathway and interaction resources:
- Cdx2 induces transcription of [this gene product] [ExTRI, GEREDB, HOCOMOCO, NTNU.Curated, TRRUST, DoRothEA confidence A; PMID 16616718, 18575574, 19549526]
- Sp1 (Transcription factor Sp1) induces transcription of [this gene product] [ExTRI, TRRUST, DoRothEA confidence D; PMID 15905415, 16616718]

Target: A6HUK3
Identifier: A6HUK3